One subsystem of Path2Models BMID000000142228, a genome-scale metabolic model of Gordonia sp. KTR9: 43 reactions and 41 genes.
The model assigns no subsystems; reactions are grouped by the KEGG pathway of their KEGG reaction, so a group may be only a fragment of its pathway. Arrows are two-way because the pipeline did not curate directions.

- UDP + ADP ⇌ ATP + UMP(2-) in the intracellular. ATP:UMP phosphotransferase (EC 2.7.4.14, 2.7.4.22, 2.7.4.25, 2.7.4.4), encoded by KTR9_2039 or KTR9_2692.
- uracil + 5-phosphoribosyl diphosphate ⇌ diphosphate(3-) + UMP(2-) in the intracellular. UMP:diphosphate phospho-alpha-D-ribosyltransferase (EC 2.4.2.9), encoded by KTR9_1717 or KTR9_2252 or KTR9_2604.
- orotate + 5-phosphoribosyl diphosphate ⇌ diphosphate(3-) + orotidine 5'-phosphate(3-) in the intracellular. Orotidine-5'-phosphate:diphosphate phospho-alpha-D-ribosyl-transferase (EC 2.4.2.10), encoded by KTR9_3991.
- H(+) + orotidine 5'-phosphate(3-) ⇌ CO(2) + UMP(2-) in the intracellular. orotidine-5'-phosphate carboxy-lyase (UMP-forming) (EC 4.1.1.23), encoded by KTR9_2258.
- H(+) + diphosphate(3-) + UMP(2-) ⇌ UTP (3-) + H2O in the intracellular. Uridine triphosphate pyrophosphohydrolase (EC 3.1.3.31, 3.1.4.1, 3.6.1.19, 3.6.1.23, 3.6.1.8, 3.6.1.9), encoded by KTR9_1475 or KTR9_1904.
- diphosphate(3-) + A 3'-phosphopolynucleotide ⇌ UTP (3-) + A 3'-phosphopolynucleotide in the intracellular. UTP:RNA uridylyltransferase (EC 2.7.7.48, 2.7.7.52, 2.7.7.6), encoded by KTR9_1011 or KTR9_1012 or KTR9_2261 or KTR9_3636.
- UDP + A 3'-phosphopolynucleotide ⇌ A 3'-phosphopolynucleotide + phosphate in the intracellular. polyribonucleotide:phosphate uridylyltransferase (EC 2.7.7.8), encoded by KTR9_2087.
- A 3'-phosphopolynucleotide + CTP(3-) ⇌ diphosphate(3-) + A 3'-phosphopolynucleotide in the intracellular. CTP:RNA cytidylyltransferase (DNA-directed) (EC 2.7.7.48, 2.7.7.6), encoded by KTR9_1011 or KTR9_1012 or KTR9_2261 or KTR9_3636.
- CDP + A 3'-phosphopolynucleotide ⇌ A 3'-phosphopolynucleotide + phosphate in the intracellular. polyribonucleotide:phosphate cytidylyltransferase (EC 2.7.7.8), encoded by KTR9_2087.
- diphosphate(3-) + DNA ⇌ dCTP(3-) + DNA in the intracellular. Deoxycytidine triphosphate:DNA deoxynucleotidyltransferase (DNA-directed) (EC 2.7.7.7), encoded by KTR9_0003 or KTR9_0355 or KTR9_0439 or KTR9_2767 or KTR9_2987 or KTR9_3041 or KTR9_3220.
- H(+) + ATP + dCDP ⇌ dCTP(3-) + ADP in the intracellular. ATP:dCDP phosphotransferase (EC 2.7.4.6), encoded by KTR9_1985.
- H(+) + H2O + dCTP(3-) ⇌ NH4(+) + dUTP(3-) in the intracellular. dCTP aminohydrolase (EC 3.5.4.13, 3.5.4.14), encoded by KTR9_4213.
- H2O + dUTP(3-) ⇌ H(+) + diphosphate(3-) + dUMP in the intracellular. dUTP nucleotidohydrolase (EC 3.6.1.19, 3.6.1.23), encoded by KTR9_2166 or KTR9_1475 or KTR9_1904.
- H(+) + (6R)-5,10-methylenetetrahydrofolate + dUMP + NADPH ⇌ dTMP + NADP(+) + (6S)-5,6,7,8-tetrahydrofolate in the intracellular. 5,10-methylenetetrahydrofolate,NADPH:dUMP C-methyltransferase (EC 2.1.1.148), encoded by KTR9_2106.
- (6R)-5,10-methylenetetrahydrofolate + dUMP ⇌ dTMP + dihydrofolate(2-) in the intracellular. 5,10-Methylenetetrahydrofolate:dUMP C-methyltransferase (EC 2.1.1.45), encoded by KTR9_2101.
- dTDP + ADP ⇌ dTMP + ATP in the intracellular. ATP:dTMP phosphotransferase (EC 2.7.4.12, 2.7.4.9), encoded by KTR9_3613.
- H(+) + thioredoxin disulfide + NADPH ⇌ thioredoxin + NADP(+) in the intracellular. NADPH:oxidized-thioredoxin oxidoreductase (EC 1.6.4.5, 1.8.1.9), encoded by KTR9_4749.
- thioredoxin + UDP ⇌ thioredoxin disulfide + H2O + dUDP in the intracellular. 2'-Deoxyuridine 5'-diphosphate:oxidized-thioredoxin 2'-oxidoreductase (EC 1.17.4.1), encoded by KTR9_3328 or KTR9_3329 or KTR9_4385.
- H(+) + ATP + dUDP ⇌ dUTP(3-) + ADP in the intracellular. ATP:dUDP phosphotransferase (EC 2.7.4.6), encoded by KTR9_1985.
- dUDP + ADP ⇌ dUMP + ATP in the intracellular. ATP:dUMP phosphotransferase (EC 2.7.4.14, 2.7.4.22, 2.7.4.25, 2.7.4.4, 2.7.4.9, 2.7.4.-), encoded by KTR9_3613.
- thioredoxin + CDP ⇌ thioredoxin disulfide + H2O + dCDP in the intracellular. 2'-Deoxycytidine diphosphate:oxidized-thioredoxin 2'-oxidoreductase (EC 1.17.4.1), encoded by KTR9_3328 or KTR9_3329 or KTR9_4385.
- dCDP + ADP ⇌ dCMP(2-) + ATP in the intracellular. ATP:dCMP phosphotransferase (EC 2.7.4.14, 2.7.4.25, 2.7.4.-), encoded by KTR9_2692.
- H2O + dCDP ⇌ H(+) + dCMP(2-) + phosphate in the intracellular. dCDP nucleotidohydrolase (EC 3.6.1.12, 3.6.1.15, 3.6.1.19, 3.6.1.6, 3.6.1.9), encoded by KTR9_2692.
- diphosphate(3-) + DNA ⇌ dTTP(3-) + DNA in the intracellular. deoxythymidine triphosphate:DNA deoxynucleotidyltransferase (DNA-directed) (EC 2.7.7.7), encoded by KTR9_0003 or KTR9_0355 or KTR9_0439 or KTR9_2767 or KTR9_2987 or KTR9_3041 or KTR9_3220.
- H(+) + dTDP + ATP ⇌ dTTP(3-) + ADP in the intracellular. ATP:dTDP phosphotransferase (EC 2.7.4.6), encoded by KTR9_1985.
- H(+) + H2O + CTP(3-) ⇌ UTP (3-) + NH4(+) in the intracellular. CTP aminohydrolase (EC 3.5.4.13), encoded by KTR9_4213.
- 2 H(+) + CTP(3-) + ADP + phosphate ⇌ UTP (3-) + NH4(+) + ATP in the intracellular. UTP:ammonia ligase (ADP-forming) (EC 6.3.4.2), encoded by KTR9_2699.
- H(+) + H2O + cytidine ⇌ NH4(+) + uridine in the intracellular. Cytidine aminohydrolase (EC 3.5.4.5), encoded by KTR9_1711.
- H(+) + H2O + cytosine ⇌ NH4(+) + uracil in the intracellular. Cytosine aminohydrolase (EC 3.5.4.1), encoded by KTR9_4058.
- H(+) + H2O + 2'-deoxycytidine ⇌ NH4(+) + 2'-deoxyuridine in the intracellular. Deoxycytidine aminohydrolase (EC 3.5.4.14, 3.5.4.5), encoded by KTR9_1711.
- 2'-deoxyuridine + phosphate ⇌ uracil + 2-deoxy-alpha-D-ribose 1-phosphate(2-) in the intracellular. deoxyuridine:orthophosphate 2-deoxy-D-ribosyltransferase (EC 2.4.2.1, 2.4.2.2, 2.4.2.23, 2.4.2.4), encoded by KTR9_1720 or KTR9_1712.
- thymidine + phosphate ⇌ thymine + 2-deoxy-alpha-D-ribose 1-phosphate(2-) in the intracellular. thymidine:phosphate deoxy-alpha-D-ribosyltransferase (EC 2.4.2.2, 2.4.2.4), encoded by KTR9_1712.
- H(+) + H2O + 5-methylcytosine ⇌ NH4(+) + thymine in the intracellular. 5-Methylcytosine aminohydrolase (EC 3.5.4.1), encoded by KTR9_4058.
- H(+) + UDP + ATP ⇌ UTP (3-) + ADP in the intracellular. ATP:UDP phosphotransferase (EC 2.7.4.6), encoded by KTR9_1985.
- 2 H(+) + CTP(3-) + ADP + L-glutamate + phosphate ⇌ UTP (3-) + H2O + ATP + L-glutamine zwitterion in the intracellular. UTP:L-glutamine amido-ligase (ADP-forming) (EC 6.3.4.2), encoded by KTR9_2699.
- H2O + 2 ATP + L-glutamine zwitterion + bicarbonate ⇌ 2 H(+) + carbamoyl phosphate(2-) + 2 ADP + L-glutamate + phosphate in the intracellular. hydrogen-carbonate:L-glutamine amido-ligase (ADP-forming, carbamate-phosphorylating) (EC 6.3.5.5), encoded by KTR9_2256 or KTR9_2257.
- H(+) + N-carbamoyl-L-aspartate(2-) + phosphate ⇌ carbamoyl phosphate(2-) + L-aspartate(1-) in the intracellular. carbamoyl-phosphate:L-aspartate carbamoyltransferase (EC 2.1.3.2), encoded by KTR9_2253.
- orotate + succinate(2-) ⇌ (S)-dihydroorotate + fumarate(2-) in the intracellular. (S)-dihydroorotate:fumarate oxidoreductase (EC 1.3.98.1), encoded by KTR9_2344.
- H2O + (S)-dihydroorotate ⇌ H(+) + N-carbamoyl-L-aspartate(2-) in the intracellular. (S)-dihydroorotate amidohydrolase (EC 3.5.2.3), encoded by KTR9_2254.
- orotate + a quinol ⇌ a quinone + (S)-dihydroorotate in the intracellular. (S)-dihydroorotate:quinone oxidoreductase (EC 1.3.5.2), encoded by KTR9_2344.
- H(+) + NADH(2-) + orotate ⇌ (S)-dihydroorotate + NAD(+) in the intracellular. (S)-dihydroorotate:NAD+ oxidoreductase (EC 1.3.1.14, 1.3.3.2, 1.3.99.11), encoded by KTR9_2344.
- H(+) + CDP + ATP ⇌ CTP(3-) + ADP in the intracellular. ATP:CDP phosphotransferase (EC 2.7.4.3, 2.7.4.6), encoded by KTR9_1985.
- CDP + ADP ⇌ ATP + CMP in the intracellular. ATP:CMP phosphotransferase (EC 2.7.4.14, 2.7.4.25, 2.7.4.3), encoded by KTR9_2692.

Subsystem: Pyrimidine metabolism